Organism: Crinalium epipsammum PCC 9333. Proteins placed by automatic annotation (unreviewed entries).

Other members. Genes: Cri9333_0989 (K9VWG8)

Pathway: UDP-alpha-D-xylose biosynthesis (nucleotide-sugar biosynthesis) in Crinalium epipsammum PCC 9333.
